Glycerol degradation via glycerol kinase pathway in Aspergillus ruber CBS 135680

Class: Polyol metabolism. Proteins placed by automatic annotation (unreviewed entries).

Other members. Genes: EURHEDRAFT_197764 (A0A017S594)
